Thiamine metabolism - Stenotrophomonas muris
KEGG pathway smud00730
Organism: Stenotrophomonas muris (Prokaryotes > Bacteria > other Gammaproteobacteria > Stenotrophomonas)
Derived from the reference map by orthology, which does not show that the pathway is active here.
Only part of this genome's gene assignments is listed here.
Class: Metabolism > Metabolism of cofactors and vitamins

[Reactions]
  Thiamin monophosphate => Thiamin diphosphate. ATP + Thiamin monophosphate <=> ADP + Thiamin diphosphate (R00617, EC 2.7.4.16). Catalysed by thiamine-monophosphate kinase: thiL (ACUVWM_03160).
